L-serine biosynthesis in Candidatus Micropelagius thuwalensis

Class: Amino-acid biosynthesis. Proteins placed by automatic annotation (unreviewed entries).

Sub-pathway: L-serine from 3-phospho-D-glycerate
Step 1 of 3: phosphoglycerate dehydrogenase (EC 1.1.1.95); 2-oxoglutarate reductase (EC 1.1.1.399). Genes: RS24_01255 (U2XMD9)
  (2R)-3-phosphoglycerate + NAD(+) = 3-phosphooxypyruvate + NADH + H(+) [RHEA:12641]
  (R)-2-hydroxyglutarate + NAD(+) = 2-oxoglutarate + NADH + H(+) [RHEA:49612]
Step 2 of 3: phosphoserine transaminase (EC 2.6.1.52). Genes: xseA (RS24_01256, U2WRV4)
  O-phospho-L-serine + 2-oxoglutarate = 3-phosphooxypyruvate + L-glutamate [RHEA:14329]
Step 3 of 3: phosphoserine phosphatase (EC 3.1.3.3). Genes: RS24_01132 (U2W972)
  O-phospho-D-serine + H2O = D-serine + phosphate [RHEA:24873]
  O-phospho-L-serine + H2O = L-serine + phosphate [RHEA:21208]
